MapMan bin: Cellular respiration > oxidative phosphorylation > cytochrome c reductase complex > component QCR6
Species: Populus trichocarpa
Database: MapMan bin assignment (PLAZA 5.0)
Identifier: 2.4.3.5
Parent bin: Cellular respiration > oxidative phosphorylation > cytochrome c reductase complex

Genes assigned to this bin (3):
- LOC7466249 (cytochrome b-c1 complex subunit 6-1, mitochondrial)
- LOC7469215 (cytochrome b-c1 complex subunit 6-1, mitochondrial)
- LOC7467824 (cytochrome b-c1 complex subunit 6-1, mitochondrial)
